beta-Alanine metabolism - Aliarcobacter skirrowii
KEGG pathway ask00410
Organism: Aliarcobacter skirrowii (Prokaryotes > Bacteria > Campylobacterota > Aliarcobacter)
Genes are placed on KEGG's reference pathway by orthology. The organism may not use every step.
Class: Metabolism > Metabolism of other amino acids

## Reactions
beta-Alanine => Pantothenate. ATP + (R)-Pantoate + beta-Alanine <=> AMP + Diphosphate + Pantothenate (R02473, EC 6.3.2.1). Catalysed by pantoate--beta-alanine ligase: EI285_01065.
L-Aspartate => beta-Alanine. L-Aspartate <=> beta-Alanine + CO2 (R00489, EC 4.1.1.11). Catalysed by aspartate 1-decarboxylase: EI285_01965.
